Protein homeostasis > ubiquitin-proteasome system > membrane-associated protein degradation > CDC48-NPL4-UFD1 chaperone complex > platform ATPase component CDC48
Physcomitrium patens, MapMan bin assignment (PLAZA 5.0)

Identifier: 19.2.4.1.1
Parent bin: Protein homeostasis > ubiquitin-proteasome system > membrane-associated protein degradation > CDC48-NPL4-UFD1 chaperone complex

Genes assigned to this bin (8):
LOC112279895, LOC112281230, LOC112286283, LOC112290658, LOC112292443, LOC112295576, LOC112274570, LOC112278066
